Peroxisomal beta-oxidation of tetracosanoyl-CoA
Bos taurus pathway, WikiPathways WP1941
This pathway was inferred from Homo sapiens pathway WP1941.gpml (WP1941_r139661) with a 100.0% conversion rate.
Classified as: fatty acid beta degradation pathway

Steps of the pathway:
- [Peroxisomal beta-oxidation of hexacosanoyl-CoA] [peroxisome] is converted to tetracosanoyl-CoA [peroxisome]
- tetracosanoyl-CoA [peroxisome] + O₂ [peroxisome] leads to (2E)-tetracosenoyl-CoA [peroxisome] + H₂O₂ [peroxisome] (catalysed by ACOX1 [peroxisome])
- (2E)-tetracosenoyl-CoA [peroxisome] + H₂O [peroxisome] leads to 3-hydroxytetracosanoyl-CoA [peroxisome] (catalysed by HSD17B4 [peroxisome])
- 3-hydroxytetracosanoyl-CoA [peroxisome] + NAD+ [peroxisome] leads to 3-ketotetracosanoyl-CoA [peroxisome] + NADH [peroxisome] (catalysed by HSD17B4 [peroxisome])
- 3-ketotetracosanoyl-CoA [peroxisome] + CoA-SH [peroxisome] leads to docosanoyl-CoA [peroxisome] + acetyl-CoA [peroxisome] (catalysed by ACAA1 [peroxisome], SCP2 [peroxisome])
- docosanoyl-CoA [peroxisome] is converted to [Peroxisomal beta-oxidation of docosanoyl-CoA] [peroxisome]

Gene products (4): HSD17B4, ACAA1, SCP2, ACOX1

Small molecules: NAD+ (CHEBI:15846), O₂ (CHEBI:15379), tetracosanoyl-CoA (CHEBI:52974), docosanoyl-CoA (PubChem-compound 24892788), acetyl-CoA (CHEBI:15351), H₂O (CHEBI:15377), CoA-SH (CHEBI:15346), 3-hydroxytetracosanoyl-CoA (CHEBI:52326), (2E)-tetracosenoyl-CoA (HMDB0062231), H₂O₂ (CHEBI:16240), 3-ketotetracosanoyl-CoA (CHEBI:52329), NADH (CHEBI:16908)

Linked pathways: Peroxisomal beta-oxidation of hexacosanoyl-CoA; Peroxisomal beta-oxidation of docosanoyl-CoA
Diagram labels: Peroxisome